MapMan bin: Photosynthesis > photorespiration > hydroxypyruvate reductase activities
Species: Digitaria exilis
Database: MapMan bin assignment (PLAZA 5.0)
Identifier: 1.3.6
Parent bin: Photosynthesis > photorespiration
Child terms with annotated genes: Photosynthesis > photorespiration > hydroxypyruvate reductase activities > peroxisomal hydroxypyruvate reductase (HPR1) (2); Photosynthesis > photorespiration > hydroxypyruvate reductase activities > non-peroxisomal hydroxypyruvate reductase (HPR) (13)

Photosynthesis > photorespiration > hydroxypyruvate reductase activities > peroxisomal hydroxypyruvate reductase (HPR1) (2):
Dexi1A01G0000300, Dexi1B01G0000190

Photosynthesis > photorespiration > hydroxypyruvate reductase activities > non-peroxisomal hydroxypyruvate reductase (HPR) (13):
- Dexi7B01G0000560
- Dexi5B01G0000870
- Dexi6A01G0010350
- Dexi7B01G0000590
- Dexi5A01G0000880
- Dexi7B01G0000540
- Dexi9A01G0024020
- Dexi7B01G0000520
- Dexi6A01G0010380
- Dexi6A01G0010370
- Dexi6A01G0010310
- Dexi7B01G0000510
- Dexi6A01G0010290
